MapMan bin: Lipid metabolism > galactolipid and sulfolipid biosynthesis > UDP-sulfoquinovose synthase
Species: Chara braunii
Database: MapMan bin assignment (PLAZA 5.0)
Identifier: 5.3.6
Parent bin: Lipid metabolism > galactolipid and sulfolipid biosynthesis

Genes assigned to this bin (1):
- CBR_g23789
